7-cyano-7-deazaguanine biosynthesis in Mucilaginibacter polytrichastri

Class: Purine metabolism. Proteins placed by automatic annotation (unreviewed entries).

Member: 6-carboxytetrahydropterin synthase (EC 4.1.2.50). Genes: RG47T_4072 (A0A1Q6A3L6)
  7,8-dihydroneopterin 3'-triphosphate + H2O = 6-carboxy-5,6,7,8-tetrahydropterin + triphosphate + acetaldehyde + 2 H(+) [RHEA:27966]
Member: 7-carboxy-7-deazaguanine synthase (EC 4.3.99.3). Genes: queE (RG47T_1431, A0A1Q5ZW33)
  6-carboxy-5,6,7,8-tetrahydropterin + H(+) = 7-carboxy-7-carbaguanine + NH4(+) [RHEA:27974]
